Aromatic Compounds Degradation, B Ketoadipate pathway in Psychrilyobacter atlanticus DSM 19335
Subsystem of EMBL GEMs Psychrilyobacter atlanticus DSM 19335, a genome-scale metabolic model of Psychrilyobacter atlanticus DSM 19335. It holds 5 reactions and 2 genes.
The model file names no subsystems; reactions are grouped by the subsystem or pathway that their identifiers have in BiGG, VMH, KEGG or MetaCyc, so a group may be only a fragment of its pathway.

1. Catechol 1,2-dioxygenase;, EC 1.13.11.1
   O2 + Catechol => 2 H+ + Cis,cis-Muconate  (cytosol)

2. Muconate cycloisomerase, EC 5.5.1.1
   H+ + Cis,cis-Muconate <=> Mucolactone  (cytosol)
   Genes: WP_028855379.1

3. Mucolactone isomerase, EC 5.3.3.4
   Mucolactone <=> 5-Oxo-4,5-dihydrofuran-2-acetate  (cytosol)

4. 3-oxoadipate enol-lactone hydrolase, EC 3.1.1.24
   H2O + 5-Oxo-4,5-dihydrofuran-2-acetate => H+ + 3-Oxoadipate  (cytosol)
   Genes: WP_028856060.1

5. 3-oxoadipate CoA-transferase, EC 2.8.3.6
   Succinyl-CoA + 3-Oxoadipate => 3-Oxoadipyl-CoA + Succinate  (cytosol)

Genes: WP_028855379.1, WP_028856060.1